MapMan bin: Cell cycle organisation > mitosis and meiosis > chromosome segregation > kinetochore proteins > NDC80 outer kinetochore complex > component NUF2
Species: Fragaria vesca
Database: MapMan bin assignment (PLAZA 5.0)
Identifier: 13.3.2.3.2.2
Parent bin: Cell cycle organisation > mitosis and meiosis > chromosome segregation > kinetochore proteins > NDC80 outer kinetochore complex

Genes assigned to this bin (2):
- FvH4_6g25020
- FvH4_7g06682
